Protein export - Actinotignum urinale
KEGG pathway auu03060
Organism: Actinotignum urinale (Prokaryotes > Bacteria > Actinomycetota > Actinotignum)
Genes are placed on KEGG's reference pathway by orthology. The organism may not use every step.
Only part of this genome's gene assignments is listed here.
Class: Genetic Information Processing > Folding, sorting and degradation

The protein export is the active transport of proteins from the cytoplasm to the exterior of the cell, or to the periplasmic compartment in Gram-negative bacteria. The sec dependent pathway is the general protein export system that transports newly synthesized proteins into or across the cell membrane. The translocation channel is formed from a conserved trimeric membrane protein complex, called the Sec61/SecY complex. The twin-arginine translocation (Tat) pathway is another protein transport system that transports folded proteins in bacteria, archaea, and chloroplasts. Many Tat systems comprise three functionally different membrane proteins, TatA, TatB, and TatC, but TatA and TatE seem to have overlapping functions, with TatA having by far the more important role.

Genes
secA (CJ184_001865): preprotein translocase subunit SecA [K03070; EC 7.4.2.8]
secD (CJ184_007520): preprotein translocase subunit SecD [K03072]
secE (CJ184_004710): preprotein translocase subunit SecE [K03073]
secF (CJ184_007515): preprotein translocase subunit SecF [K03074]
secG (CJ184_006825): preprotein translocase subunit SecG [K03075]
secY (CJ184_004880): preprotein translocase subunit SecY [K03076]
lepB (CJ184_000890): signal peptidase I [K03100; EC 3.4.21.89]
lspA (CJ184_000535): signal peptidase II [K03101; EC 3.4.23.36]
ffh (CJ184_000930): signal recognition particle protein [K03106; EC 3.6.5.4]
ftsY (CJ184_000935): fused signal recognition particle receptor [K03110]
yidC (CJ184_002880): YidC/Oxa1 family membrane protein insertase [K03217]
